epoxysqualene biosynthesis

Organism: Cucumis melo
Source: MuskmelonCyc enzyme list, placed on PMN pathways by enzyme name (computationally predicted pathway/genome database)

Steps:
1. 2 (2E,6E)-farnesyl diphosphate + NAD(P)H + H+ <=> squalene + 2 diphosphate + NAD(P)+ (EC 2.5.1.21; RXN-13162)
   enzyme: squalene synthase, encoded by MELO3C023346.2
2. squalene + dioxygen + a reduced [NADPH-hemoprotein reductase] => (3S)-2,3-epoxy-2,3-dihydrosqualene + H2O + an oxidized [NADPH-hemoprotein reductase] (EC 1.14.14.17; SQUALENE-MONOOXYGENASE-RXN)
   enzyme: squalene,NADPH:oxygen oxidoreductase (2,3-epoxidizing), encoded by MELO3C016845.2, MELO3C018550.2, MELO3C010781.2

Genes (4): MELO3C023346.2, MELO3C016845.2, MELO3C018550.2, MELO3C010781.2

Identifier: PWY-5670
Pathway class: Fatty Acid and Lipid Biosynthesis; Triterpenoid Biosynthesis
Part of: plant sterol biosynthesis II; phytosterol biosynthesis (plants)
Linked pathways: (2E,6E)-farnesyl diphosphate -> trans, trans-farnesyl diphosphate biosynthesis
Evidence in the reference record: computational

Summary (from the reference record of this pathway):
squalene is a naturally occurring polyprenyl compound primarily known for its key role as an intermediate in sterol biosynthesis. The name originates from the scientific name for the shark (Squalus spp.), since shark liver oil is considered the richest source of squalene. However, squalene is abundant in many plant oils, including olive oil, palm oil, wheat-germ oil, amaranth oil, and rice bran oil. Squalene is structurally similar to β-carotene, and is produced in two steps from two molecules of (2E,6E)-farnesyl diphosphate which are joined and reduced by the enzyme squalene synthase. After its biosynthesis, squalene can be transported to other areas of the body for incorporation into tissues (in humans, about 60 percent of dietary squalene is absorbed and transported in serum to be distributed ubiquitously in different tissues, with the greatest concentration in the skin [PMID 9988781]) or it can be further metabolized by the enzyme squalene monooxygenase, generating (3S)-2,3-epoxy-2,3-dihydrosqualene. The fate of (3S)-2,3-epoxy-2,3-dihydrosqualene is different in different organisms. In animals and fungi it is substrate for lanosterol synthase, an enzyme that generates lanosterol, a main gateway for the synthesis of all other sterols in these organisms, including cholesterol (see cholesterol biosynthesis I). In plants (3S)-2,3-epoxy-2,3-dihydrosqualene is processed by cycloartenol synthase, which generates cycloartenol. This compound is then converted to many different sterol compounds (see phytosterol biosynthesis (plants)). Sterol biosynthesis by prokaryotic organisms is very rare. However, steroid precursors including lanosterol and cycloartenol were isolated from several prokaryotes, including Stigmatella aurantiaca [PMID 12519197], Nannocystis exedens, Gemmata obscuriglobus [PMID 14660793] and Methylosphaera hansonii [PMID 10802170]. In addtions, genes encoding the enzymes sqalene epoxidase and lanosterol synthase have been cloned from Methylococcus capsulatus [PMID 17928701].
